Organism: Oceanospirillum sediminis. Proteins placed by automatic annotation (unreviewed entries).

Sub-pathway: L-leucine from 3-methyl-2-oxobutanoate
Step 1 of 4: 2-isopropylmalate synthase (EC 2.3.3.13). Genes: leuA (H4O21_13690, A0A839IT99), leuA (H4O21_19535, A0A839ITY7), leuA (H4O21_21355, A0A839IWL5)
  3-methyl-2-oxobutanoate + acetyl-CoA + H2O = (2S)-2-isopropylmalate + CoA + H(+) [RHEA:21524]
Step 2 of 4: 3-isopropylmalate dehydratase (EC 4.2.1.33). Genes: leuD (H4O21_10445, A0A839IQP2), leuC (H4O21_10440, A0A839IRA4)
  (2R,3S)-3-isopropylmalate = (2S)-2-isopropylmalate [RHEA:32287]
Step 3 of 4: 3-isopropylmalate dehydrogenase (EC 1.1.1.85). Genes: leuB (H4O21_10450, A0A839IQ24)
  (2R,3S)-3-isopropylmalate + NAD(+) = 4-methyl-2-oxopentanoate + CO2 + NADH [RHEA:32271]
Step 4 of 4: branched-chain-amino-acid transaminase (EC 2.6.1.42). Genes: ilvE (H4O21_08240, A0A839IQ76)
  L-isoleucine + 2-oxoglutarate = (S)-3-methyl-2-oxopentanoate + L-glutamate [RHEA:24801]
  L-leucine + 2-oxoglutarate = 4-methyl-2-oxopentanoate + L-glutamate [RHEA:18321]
  L-valine + 2-oxoglutarate = 3-methyl-2-oxobutanoate + L-glutamate [RHEA:24813]

Pathway: L-leucine biosynthesis (amino-acid biosynthesis) in Oceanospirillum sediminis.
